Spermidine biosynthesis in Pseudooceanicola pacificus

Class: Amine and polyamine biosynthesis. Proteins placed by automatic annotation (unreviewed entries).

Sub-pathway: spermidine from putrescine
Step 1 of 1: spermidine synthase (EC 2.5.1.16). Genes: speE (GLS40_01430, A0A844WD50)
  S-adenosyl 3-(methylsulfanyl)propylamine + putrescine = S-methyl-5'-thioadenosine + spermidine + H(+) [RHEA:12721]
